Organism: Thalassobaculum litoreum DSM 18839. Proteins placed by automatic annotation (unreviewed entries).

Sub-pathway: UDP from UMP (UMPK route)
Step 1 of 1: UMP kinase (EC 2.7.4.22). Genes: pyrH (SAMN05660686_04230, A0A8G2BLV9)
  UMP + ATP = UDP + ADP [RHEA:24400]

Sub-pathway: CTP from UDP
Step 2 of 2: CTP synthase (glutamine hydrolyzing) (EC 6.3.4.2). Genes: pyrG (SAMN05660686_00297, A0A8G2F1A6)
  UTP + L-glutamine + ATP + H2O = CTP + L-glutamate + ADP + phosphate + 2 H(+) [RHEA:26426]
  L-glutamine + H2O = L-glutamate + NH4(+) [RHEA:15889]
  UTP + NH4(+) + ATP = CTP + ADP + phosphate + 2 H(+) [RHEA:16597]

Pathway: CTP biosynthesis via de novo pathway (pyrimidine metabolism) in Thalassobaculum litoreum DSM 18839.
